Organism: Trinickia dinghuensis. Proteins placed by automatic annotation (unreviewed entries).

Sub-pathway: menaquinol from 1,4-dihydroxy-2-naphthoate
Step 2 of 2: demethylmenaquinone methyltransferase (EC 2.1.1.163); 2-methoxy-6-polyprenyl-1,4-benzoquinol methylase (EC 2.1.1.201). Genes: ubiE (DWV00_05340, A0A3D8K3P2)
  a 2-demethylmenaquinol + S-adenosyl-L-methionine = a menaquinol + S-adenosyl-L-homocysteine + H(+) [RHEA:42640]
  a 2-methoxy-6-(all-trans-polyprenyl)benzene-1,4-diol + S-adenosyl-L-methionine = a 5-methoxy-2-methyl-3-(all-trans-polyprenyl)benzene-1,4-diol + S-adenosyl-L-homocysteine + H(+) [RHEA:28286]

Not placed at a step:
Member: 2-succinyl-5-enolpyruvyl-6-hydroxy-3-cyclohexene-1-carboxylic-acid synthase (EC 2.2.1.9). Genes: menD (DWV00_22385, A0A3D8JUG6)
  isochorismate + 2-oxoglutarate + H(+) = 5-enolpyruvoyl-6-hydroxy-2-succinyl-cyclohex-3-ene-1-carboxylate + CO2 [RHEA:25593]

Pathway: menaquinone biosynthesis (quinol/quinone metabolism) in Trinickia dinghuensis.
